KIF3B: predicted functional interactions
Reactome functional interaction network. Organism: Homo sapiens.

KIF3B has a predicted functional interaction (classifier score) with KIF11 (0.92), KIF17 (0.93), KIF3C (0.95), KIF7 (0.93).